Pathway: Ribosome - Thermodesulfovibrio yellowstonii
KEGG pathway tye03010
Organism: Thermodesulfovibrio yellowstonii (Prokaryotes > Bacteria > Nitrospirota > Thermodesulfovibrio)
Derived from the reference map by orthology, which does not show that the pathway is active here.
Class: Genetic Information Processing > Translation

## Genes
* THEYE_A1770: 30S ribosomal protein S1 [K02945]
* rpsB (THEYE_A1541): ribosomal protein S2 [K02967]
* rpsC (THEYE_A1440): ribosomal protein S3 [K02982]
* rpsD (THEYE_A1422): ribosomal protein S4 [K02986]
* rpsE (THEYE_A1429): ribosomal protein S5 [K02988]
* rpsF (THEYE_A0793): ribosomal protein S6 [K02990]
* rpsG (THEYE_A1450): ribosomal protein S7 [K02992]
* rpsH (THEYE_A1432): ribosomal protein S8 [K02994]
* rplI1 (THEYE_A1581): ribosomal protein S9 [K02996]
* rplI2 (THEYE_A1633): ribosomal protein S9 [K02996]
* rpsJ (THEYE_A1447): ribosomal protein S10 [K02946]
* rpsK (THEYE_A1423): ribosomal protein S11 [K02948]
* rpsL (THEYE_A1451): ribosomal protein S12 [K02950]
* rpsM (THEYE_A1424): ribosomal protein S13p/S18e [K02952]
* rpsN (THEYE_A1433): ribosomal protein S14p/S29e [K02954]
* rpsO (THEYE_A1826): ribosomal protein S15 [K02956]
* rpsP (THEYE_A0818): ribosomal protein S16 [K02959]
* rpsQ (THEYE_A1437): ribosomal protein S17 [K02961]
* rpsR (THEYE_A0795): ribosomal protein S18 [K02963]
* rpsS (THEYE_A1442): ribosomal protein S19 [K02965]
* rpsT (THEYE_A1255): ribosomal protein S20 [K02968]
* rpsU (THEYE_A1026): ribosomal protein S21 [K02970]
* rplA (THEYE_A1350): ribosomal protein L1 [K02863]
* rplB (THEYE_A1443): ribosomal protein L2 [K02886]
* rplC (THEYE_A1446): ribosomal protein L3 [K02906]
* rplD (THEYE_A1445): ribosomal protein L4/L1 family [K02926]
* THEYE_A1434: 50S ribosomal protein L5 [K02931]
* THEYE_A1431: 50S ribosomal protein L6 [K02933]
* rplL (THEYE_A1348): ribosomal protein L7/L12 [K02935]
* rplI (THEYE_A0336): ribosomal protein L9 [K02939]
* THEYE_A1349: 50S ribosomal protein L10 [K02864]
* rplK (THEYE_A1351): ribosomal protein L11 [K02867]
* rplM1 (THEYE_A1582): ribosomal protein L13 [K02871]
* rplM2 (THEYE_A1634): ribosomal protein L13 [K02871]
* rplN (THEYE_A1436): ribosomal protein L14 [K02874]
* rplO (THEYE_A1428): ribosomal protein L15 [K02876]
* rplP (THEYE_A1439): ribosomal protein L16 [K02878]
* rplQ (THEYE_A1420): ribosomal protein L17 [K02879]
* rplR (THEYE_A1430): ribosomal protein L18 [K02881]
* rplS (THEYE_A0821): ribosomal protein L19 [K02884]
* rplT (THEYE_A1418): ribosomal protein L20 [K02887]
* rplU (THEYE_A0435): ribosomal protein L21 [K02888]
* rplV (THEYE_A1441): ribosomal protein L22 [K02890]
* rplW (THEYE_A1444): ribosomal protein L23 [K02892]
* rplX (THEYE_A1435): ribosomal protein L24 [K02895]
* THEYE_A1454: ribosomal protein L25, Ctc-form [K02897]
* rpmA (THEYE_A0434): ribosomal protein L27 [K02899]
* rpmB (THEYE_A1883): ribosomal protein L28 [K02902]
* rpmC (THEYE_A1438): ribosomal protein L29 [K02904]
* rpmE (THEYE_A0367): ribosomal protein L31 [K02909]
* rpmF (THEYE_A1479): ribosomal protein L32 [K02911]
* rpmH (THEYE_A1226): ribosomal protein L34 [K02914]
* rpmI (THEYE_A1227): ribosomal protein L35 [K02916]
* rrs (THEYE_A0950): 16S ribosomal RNA [K01977]
* rrl (THEYE_A0951): 23S ribosomal RNA [K01980]
* rrf (THEYE_A1981): 5S ribosomal RNA [K01985]
